# Phytohormone action > jasmonic acid > biosynthesis > oxophytodienoate reductase (OPR3)

Organism: Chenopodium quinoa
Source: MapMan bin assignment (PLAZA 5.0)

Genes assigned to this bin (5):
- AUR62017980
- LOC110682087 (12-oxophytodienoate reductase 7-like)
- LOC110682987 (12-oxophytodienoate reductase 3-like)
- LOC110715756 (12-oxophytodienoate reductase 3-like)
- LOC110715921 (12-oxophytodienoate reductase 3-like)

Identifier: 11.7.1.6
Parent bin: Phytohormone action > jasmonic acid > biosynthesis
